MapMan bin: RNA processing > organelle machinery > RNA homeostasis > mitochondrial mRNA stabilisation > transcript stability factor (MTSF2)
Species: Solanum lycopersicum
Database: MapMan bin assignment (MapMan store resource 539)
Identifier: 16.6.3.2.2
Parent bin: RNA processing > organelle machinery > RNA homeostasis > mitochondrial mRNA stabilisation

Genes assigned to this bin (1):
- LOC101256668 (pentatricopeptide repeat-containing protein At1g52620)
